Organism: Danio rerio

Inferred computationally, by protein orthology, from the curated human pathway; names of forms and residue numbers follow that pathway's proteins.

Steps, following the curated links (steps without a link are placed after those that make their inputs):

(1) TGFBR3(1-783) binds to TGFB1,TGFB2
TGFBR3(21-851) + TGFB1,TGFB2 => TGFBR3(1-783):TGFB1,TGFB2
Location: extracellular region
Where:
  TGFB1,TGFB2 = any of tgfb1a(279-390), TGFB2
  TGFBR3(1-783):TGFB1,TGFB2 = complex of TGFBR3(21-851), TGFB1,TGFB2
Evidence (PubMed): 8106553
Follows, from another pathway: TGFBR3_mem cleavage by MMPs

(2) TGFB1,TGFB2 bind TGFBR3
tgfbr3 [plasma membrane] + TGFB1,TGFB2 [extracellular region] => TGFB1,TGFB2:TGFBR3 [plasma membrane]
Inhibitors (-): TGFBR3(1-783):TGFB1,TGFB2 [extracellular region]
Where:
  TGFB1,TGFB2:TGFBR3 = complex of tgfbr3, TGFB1,TGFB2
Evidence (PubMed): 11278442
Follows, from another pathway: TGFBR3 translocation to plasma membrane
Next: step 3, step 7

(3) TGFBR3 complex binds to TGFBR2
TGFBR2 (tgfbr2b) + TGFB1,TGFB2:TGFBR3 => TGFB1,TGFB2:TGFBR3:TGFBR2
Location: plasma membrane
Where:
  TGFB1,TGFB2:TGFBR3:TGFBR2 = complex of TGFBR2 (tgfbr2b), TGFB1,TGFB2:TGFBR3
Evidence (PubMed): 8391934, 11323414
Next: step 4

(4) TGFBR3 phosphorylation by TGFBR2 complex
TGFB1,TGFB2:TGFBR3:TGFBR2 [plasma membrane] + ATP [cytosol] => TGFB1,TGFB2:pTGFBR3:TGFBR2 [plasma membrane] + ADP [cytosol]
Catalysed by: TGFB1:TGFBR2:TGFBR1 [plasma membrane], protein serine/threonine kinase activity (active unit: TGFBR2 (tgfbr2b)) (EC 2.7.11.-)
Where:
  TGFB1,TGFB2:pTGFBR3:TGFBR2 = complex of tgfbr3, TGFB1,TGFB2, TGFBR2 (tgfbr2b)
  TGFB1:TGFBR2:TGFBR1 = complex of TGFBR2 homodimer, Dimeric TGFB1, TGFBR1 homodimer
  TGFBR2 homodimer = complex of 2 TGFBR2 (tgfbr2b)
  Dimeric TGFB1 = complex of 2 tgfb1a(279-390)
  TGFBR1 homodimer = complex of 2 TGFBR1 (tgfbr1b)
Evidence (PubMed): 12958365
Next: step 5

(5) TGFBR3 binding to ARRB1/2
TGFB1,TGFB2:pTGFBR3:TGFBR2 [plasma membrane] + ARRB [cytosol] => pTGFBR3-complex:ARRB [plasma membrane]
Where:
  ARRB = any of ARRB1, arrb2a
  pTGFBR3-complex:ARRB = complex of TGFB1,TGFB2:pTGFBR3:TGFBR2, ARRB
Evidence (PubMed): 12958365
Next: step 6

(6) Endocytosis of TGFBR3:ARRB complex
pTGFBR3-complex:ARRB [plasma membrane] => pTGFBR3-complex:ARBB_endo [endocytic vesicle membrane]
Where:
  pTGFBR3-complex:ARBB_endo = complex of TGFB1,TGFB2:pTGFBR3:TGFBR2, arrb2a, ARRB1
Evidence (PubMed): 12958365

(7) TGFBR3 binding to GIPC1
TGFB1,TGFB2:TGFBR3 [plasma membrane] + GIPC1 [cytoplasm] => TGFB1,TGFB2:TGFBR3:GIPC1 [cytoplasmic side of plasma membrane]
Where:
  TGFB1,TGFB2:TGFBR3:GIPC1 = complex of TGFB1,TGFB2:TGFBR3, GIPC1
Evidence (PubMed): 11546783

(8) TGFBR3 degradation (degradation)
tgfbr3 => (degraded)
Location: plasma membrane
Inhibitors (-): TGFB1,TGFB2:TGFBR3:GIPC1 [cytoplasmic side of plasma membrane]
Evidence (PubMed): 11546783
Follows, from another pathway: TGFBR3 translocation to plasma membrane

Participating genes (8): arrb1, arrb2a, gipc1, tgfb1a, tgfb2, tgfbr1b, tgfbr2b, tgfbr3

These steps make up the pathway: TGFBR3 regulates TGF-beta signaling
Reactome R-DRE-9839389

Part of: Signaling by TGFBR3

Evidence (PubMed): 8391934, 8106553, 11323414